# Protein homeostasis > ubiquitin-proteasome system > membrane-associated protein degradation > ER-associated protein degradation (ERAD) > HRD1 E3 ubiquitin ligase complex > adaptor protein component HRD3

Organism: Vaccinium macrocarpon
Source: MapMan bin assignment (PLAZA 5.0)

Genes assigned to this bin (2):
- vmacro17776
- vmacro17777

Identifier: 19.2.4.2.1.3
Parent bin: Protein homeostasis > ubiquitin-proteasome system > membrane-associated protein degradation > ER-associated protein degradation (ERAD) > HRD1 E3 ubiquitin ligase complex
